Organism: Manihot esculenta
Source: MapMan bin assignment (MapMan store resource 540)

Genes assigned to this bin (1):
- LOC110625332 (ATP-dependent RNA helicase DEAH12, chloroplastic)

MapMan bin: Protein homeostasis > ubiquitin-proteasome system > ubiquitin-fold protein conjugation > ubiquitin conjugation (ubiquitylation) > ubiquitin-ligase E3 activities > RBR-type E3 ligase activities > E3 ubiquitin ligase (RBR-Helicase)
Identifier: 19.2.2.1.4.4.3
Parent bin: Protein homeostasis > ubiquitin-proteasome system > ubiquitin-fold protein conjugation > ubiquitin conjugation (ubiquitylation) > ubiquitin-ligase E3 activities > RBR-type E3 ligase activities
